AGORA2 Lactobacillus casei ERR2221237: Glycine, serine, alanine, and threonine metabolism
Organism: Lactobacillus casei ERR2221237
14 reactions and 13 genes.
Reactions are grouped by the subsystem they have in other AGORA2 strains.

1. aspartate kinase, irreversible
   L-aspartate + ATP → 4-Phospho-L-aspartate + ADP  (cytoplasm)
   Genes: ERR2221237.contigs.RAST.CDS.2532 or ERR2221237.contigs.RAST.CDS.1628

2. aspartate-semialdehyde dehydrogenase, EC 1.2.1.11
   L-Aspartate 4-semialdehyde + NADP+ + phosphate ⇌ 4-Phospho-L-aspartate + H+ + NADPH  (cytoplasm)
   Genes: ERR2221237.contigs.RAST.CDS.1630

3. Choline sulfate sulfohydrolase, EC 3.1.6.6
   Choline sulfate + H2O → Choline + H+ + sulfate  (cytoplasm)
   Genes: ERR2221237.contigs.RAST.CDS.1976

4. glycine cleavage complex, EC 2.1.2.10
   S-Aminomethyldihydrolipoylprotein + 5,6,7,8-Tetrahydrofolate → Dihydrolipolprotein + 5,10-Methylenetetrahydrofolate + Ammonium  (cytoplasm)
   Genes: unknown gene and ERR2221237.contigs.RAST.CDS.645

5. glycine-cleavage complex, EC 1.8.1.4
   Dihydrolipolprotein + NAD+ → H+ + Lipoylprotein + NADH  (cytoplasm)
   Genes: (unknown gene and ERR2221237.contigs.RAST.CDS.645) or (ERR2221237.contigs.RAST.CDS.645 and unknown genes

6. Glycine Hydroxymethyltransferase, Reversible, EC 2.1.2.1
   L-serine + 5,6,7,8-Tetrahydrofolate ⇌ Glycine + H2O + 5,10-Methylenetetrahydrofolate  (cytoplasm)
   Genes: ERR2221237.contigs.RAST.CDS.627 or ERR2221237.contigs.RAST.CDS.628

7. glycerate dehydrogenase, EC 1.1.1.29
   H+ + 3-hydroxypyruvate + NADH ⇌ D-glycerate + NAD+  (cytoplasm)
   Genes: ERR2221237.contigs.RAST.CDS.1717

8. Glycerate dehydrogenase (NADP), EC 1.1.1.79, 1.1.1.81
   H+ + 3-hydroxypyruvate + NADPH ⇌ D-glycerate + NADP+  (cytoplasm)
   Genes: ERR2221237.contigs.RAST.CDS.1717

9. homoserine dehydrogenase (NADH), EC 1.1.1.3
   L-homoserine + NAD+ ⇌ L-Aspartate 4-semialdehyde + H+ + NADH  (cytoplasm)
   Genes: ERR2221237.contigs.RAST.CDS.2533

10. homoserine dehydrogenase (NADPH), EC 1.1.1.3
   L-homoserine + NADP+ ⇌ L-Aspartate 4-semialdehyde + H+ + NADPH  (cytoplasm)
   Genes: ERR2221237.contigs.RAST.CDS.2533

11. homoserine kinase, EC 2.7.1.39
   ATP + L-homoserine → ADP + H+ + O-phosphonato-L-homoserine(2-)  (cytoplasm)
   Genes: ERR2221237.contigs.RAST.CDS.2535

12. Threonine Synthase, EC 4.2.3.1
   H2O + O-phosphonato-L-homoserine(2-) → phosphate + L-threonine  (cytoplasm)
   Genes: ERR2221237.contigs.RAST.CDS.2534

13. L-Threonine Deaminase, EC 4.3.1.19
   L-threonine → 2-Oxobutanoate + Ammonium  (cytoplasm)
   Genes: ERR2221237.contigs.RAST.CDS.2507

14. 3-Phospho-D-glycerateNAD+ 2-oxidoreductase, EC 1.1.1.95
   3-Phospho-D-glycerate + NAD+ ⇌ 3-phosphonatooxypyruvate(3-) + H+ + NADH  (cytoplasm)
   Genes: ERR2221237.contigs.RAST.CDS.2868

Genes: ERR2221237.contigs.RAST.CDS.1630, ERR2221237.contigs.RAST.CDS.2532, ERR2221237.contigs.RAST.CDS.1628, ERR2221237.contigs.RAST.CDS.1976, ERR2221237.contigs.RAST.CDS.645, ERR2221237.contigs.RAST.CDS.627, ERR2221237.contigs.RAST.CDS.628, ERR2221237.contigs.RAST.CDS.1717, ERR2221237.contigs.RAST.CDS.2533, ERR2221237.contigs.RAST.CDS.2535, ERR2221237.contigs.RAST.CDS.2868, ERR2221237.contigs.RAST.CDS.2507, ERR2221237.contigs.RAST.CDS.2534